# Predicted complex RNASE7-SLCO6A1
Organism: Homo sapiens
Complex Portal accession: CPX-21604

Components:
1. SLCO6A1 (Solute carrier organic anion transporter family member 6A1, UniProt Q86UG4)
2. RNASE7 (Ribonuclease 7, UniProt Q9H1E1)

hu.MAP: huMAP3_02496.1
Evidence: machine learning method evidence used in automatic assertion (ECO:0008004)